Protein homeostasis > autophagy > phagophore expansion > membrane shuttling > ATG9-2-18 membrane-recruiting complex > component ATG9
Trochodendron aralioides, MapMan bin assignment (PLAZA 5.0)

Identifier: 19.3.3.5.1.1
Parent bin: Protein homeostasis > autophagy > phagophore expansion > membrane shuttling > ATG9-2-18 membrane-recruiting complex

Genes assigned to this bin (2):
- TAR633G0700
- TAR362G0234
